A KEGG organism pathway
Organism: Antennarius striatus (striated frogfish) (Eukaryotes > Animals > Fishes > other Teleostei)
The steps and any description are KEGG's general ones. This genome's genes are matched to them by orthology.

Reactions
- cis-4-Hydroxy-D-proline => 1-Pyrroline-4-hydroxy-2-carboxylate. cis-4-Hydroxy-D-proline + Oxygen <=> 1-Pyrroline-4-hydroxy-2-carboxylate + Hydrogen peroxide (R04221, EC 1.4.3.3). Catalysed by D-amino-acid oxidase: 137593179.
- D-Ornithine => 5-Amino-2-oxopentanoic acid. D-Ornithine + H2O + Oxygen <=> 5-Amino-2-oxopentanoic acid + Ammonia + Hydrogen peroxide (R02457, EC 1.4.3.3). Catalysed by D-amino-acid oxidase: 137593179.
- D-Arginine => 5-Guanidino-2-oxopentanoate. D-Arginine + H2O + Oxygen <=> 5-Guanidino-2-oxopentanoate + Ammonia + Hydrogen peroxide (R02923, EC 1.4.3.3). Catalysed by D-amino-acid oxidase: 137593179.
- D-Aspartate => Oxaloacetate. D-Aspartate + H2O + Oxygen <=> Oxaloacetate + Ammonia + Hydrogen peroxide (R00359, EC 1.4.3.1). Catalysed by D-aspartate oxidase: 137611458, 137611460, 137611461.
- D-Glutamine => D-Glutamate. D-Glutamine + H2O <=> D-Glutamate + Ammonia (R01579, EC 3.5.1.2). Catalysed by glutaminase: 137591340, glsl (137593905), glsb (137604606), 137610002.
- D-Glutamate => 5-Oxo-D-proline. D-Glutamate <=> 5-Oxo-D-proline + H2O (R01583, EC 4.2.1.48). Catalysed by D-glutamate cyclase: 137610775, 137611078, dglucy (137611174).
- D-Serine <=> Pyruvate. D-Serine <=> Pyruvate + Ammonia (R00221, EC 4.3.1.18). Catalysed by D-serine ammonia-lyase: zgc:162816 (137612548).
- D-Proline => 1-Pyrroline-2-carboxylate. D-Proline + Oxygen <=> 1-Pyrroline-2-carboxylate + Hydrogen peroxide (R02894, EC 1.4.3.3). Catalysed by D-amino-acid oxidase: 137593179.

Name of this pathway: D-Amino acid metabolism - Antennarius striatus (striated frogfish)
KEGG pathway astr00470
Class: Metabolism > Metabolism of other amino acids
